EMBL GEMs Hahella ganghwensis DSM 17046: Anaplerotic Reactions
Organism: Hahella ganghwensis DSM 17046
7 reactions and 7 genes.
The model file names no subsystems; reactions are grouped by the subsystem or pathway that their identifiers have in BiGG, VMH, KEGG or MetaCyc, so a group may be only a fragment of its pathway.

- Isocitrate => Glyoxylate + Succinate in the cytosol. Isocitrate lyase (EC 4.1.3.1), encoded by WP_020405982.1.
- Acetyl-CoA + Glyoxylate + H2O => CoA + H+ + L-Malate in the cytosol. Malate synthase (EC 2.3.3.9), encoded by WP_020406297.1.
- L-Malate + NAD+ => CO2 + NADH + Pyruvate in the cytosol. Malic enzyme (NAD) (EC 1.1.1.39), encoded by WP_020410319.1.
- H2O + Diphosphate => H+ + 2 Phosphate in the cytosol. Inorganic diphosphatase (EC 3.6.1.1), encoded by WP_020410685.1 or WP_026180088.1.
- H2O + Inorganic triphosphate => H+ + Phosphate + Diphosphate in the cytosol. Inorganic triphosphatase (EC 3.6.1.25), encoded by WP_026180088.1.
- CO2 + H2O + Phosphoenolpyruvate => H+ + Oxaloacetate + Phosphate in the cytosol. Phosphoenolpyruvate carboxylase (EC 4.1.1.31), encoded by WP_026179807.1.
- ATP + Oxaloacetate => ADP + CO2 + Phosphoenolpyruvate in the cytosol. Phosphoenolpyruvate carboxykinase (EC 4.1.1.49), encoded by WP_020407069.1.

Genes: WP_020405982.1, WP_020406297.1, WP_020410319.1, WP_020410685.1, WP_026180088.1, WP_026179807.1, WP_020407069.1